Path2Models BMID000000141488: Fatty acid elongation
Organism: Brucella ovis (strain ATCC 25840 / 63/290 / NCTC 10512)
25 reactions and 12 genes.
The model assigns no subsystems; reactions are grouped by the KEGG pathway of their KEGG reaction, so a group may be only a fragment of its pathway. Arrows are two-way because the pipeline did not curate directions.

1. butanoyl-CoA:acetyl-CoA C-butanoyltransferase (MNXR343_i), EC 2.3.1.155, 2.3.1.16, 2.3.1.9
   CoA + 3-oxohexanoyl-CoA <=> acetyl-CoA(4-) + butanoyl-CoA  (intracellular)
   Genes: BOV_RS08380 or BOV_RS12335 or BOV_RS14110 or pcaF

2. Hexanoyl-CoA:acetyl-CoA C-acyltransferase (MNXR344_i), EC 2.3.1.155, 2.3.1.16, 2.3.1.9
   CoA + 3-oxooctanoyl-CoA <=> acetyl-CoA(4-) + hexanoyl-CoA  (intracellular)
   Genes: pcaF

3. Octanoyl-CoA:acetyl-CoA C-acyltransferase (MNXR345_i), EC 2.3.1.155, 2.3.1.16, 2.3.1.9
   CoA + 3-oxodecanoyl-CoA <=> acetyl-CoA(4-) + octanoyl-CoA(4-)  (intracellular)
   Genes: pcaF

4. Decanoyl-CoA:acetyl-CoA C-acyltransferase (MNXR346_i), EC 2.3.1.155, 2.3.1.16, 2.3.1.9
   CoA + 3-oxolauroyl-CoA <=> acetyl-CoA(4-) + decanoyl-CoA  (intracellular)
   Genes: pcaF

5. Lauroyl-CoA:acetyl-CoA C-acyltransferase (MNXR347_i), EC 2.3.1.155, 2.3.1.16, 2.3.1.9
   CoA + 3-oxotetradecanoyl-CoA <=> acetyl-CoA(4-) + lauroyl-CoA(4-)  (intracellular)
   Genes: pcaF

6. myristoyl-CoA:acetylCoA C-myristoyltransferase (MNXR348_i), EC 2.3.1.155, 2.3.1.16, 2.3.1.9
   CoA + 3-oxopalmitoyl-CoA(4-) <=> acetyl-CoA(4-) + myristoyl-CoA(4-)  (intracellular)
   Genes: pcaF

7. trans-Tetradec-2-enoyl-CoA reductase (MNXR15513_i), EC 1.3.1.38, 1.3.1.8
   H(+) + NADPH + trans-tetradec-2-enoyl-CoA <=> myristoyl-CoA(4-) + NADP(+)  (intracellular)
   Genes: BOV_RS02120

8. hexadecanoyl-CoA:NADP+ trans-2-oxidoreductase (MNXR14765_i), EC 1.3.1.38, 1.3.1.8
   H(+) + (E)-hexadec-2-enoyl-CoA + NADPH <=> NADP(+) + palmitoyl-CoA  (intracellular)
   Genes: BOV_RS02120

9. trans-Dodec-2-enoyl-CoA reductase (MNXR15466_i), EC 1.3.1.38, 1.3.1.8
   H(+) + NADPH + trans-dodec-2-enoyl-CoA(4-) <=> lauroyl-CoA(4-) + NADP(+)  (intracellular)
   Genes: BOV_RS02120

10. trans-Dec-2-enoyl-CoA reductase (MNXR15771_i), EC 1.3.1.38, 1.3.1.8
   H(+) + trans-dec-2-enoyl-CoA + NADPH <=> decanoyl-CoA + NADP(+)  (intracellular)
   Genes: BOV_RS02120

11. trans-Oct-2-enoyl-CoA reductase (MNXR11079_i), EC 1.3.1.38, 1.3.1.8
   H(+) + NADPH + trans-oct-2-enoyl-CoA <=> octanoyl-CoA(4-) + NADP(+)  (intracellular)
   Genes: BOV_RS02120

12. trans-Hex-2-enoyl-CoA reductase (MNXR11078_i), EC 1.3.1.38, 1.3.1.8
   H(+) + NADPH + trans-hex-2-enoyl-CoA <=> NADP(+) + hexanoyl-CoA  (intracellular)
   Genes: BOV_RS02120

13. Palmitoyl-CoA hydrolase (MNXR1988_i), EC 3.1.2.2, 3.1.2.22
   H2O + palmitoyl-CoA <=> H(+) + palmitate + CoA  (intracellular)
   Genes: BOV_RS07200 or tesB or BOV_RS00410 or BOV_RS01545

14. (S)-hydroxyhexanoyl-CoA:NAD+ oxidoreductase (MNXR2901_i), EC 1.1.1.211, 1.1.1.35
   H(+) + NADH(2-) + 3-oxohexanoyl-CoA <=> (S)-3-hydroxyhexanoyl-CoA + NAD(+)  (intracellular)
   Genes: BOV_RS14105

15. (S)-Hydroxyhexanoyl-CoA hydro-lyase (MNXR1866_i), EC 4.2.1.-, 4.2.1.17, 4.2.1.74
   H2O + trans-hex-2-enoyl-CoA <=> (S)-3-hydroxyhexanoyl-CoA  (intracellular)
   Genes: BOV_RS10315 or BOV_RS14105

16. (S)-hydroxyoctanoyl-CoA:NAD+ oxidoreductase (MNXR2902_i), EC 1.1.1.211, 1.1.1.35
   H(+) + NADH(2-) + 3-oxooctanoyl-CoA <=> (S)-3-hydroxyoctanoyl-CoA + NAD(+)  (intracellular)
   Genes: BOV_RS14105

17. (S)-Hydroxyoctanoyl-CoA hydro-lyase (MNXR1867_i), EC 4.2.1.17, 4.2.1.74
   H2O + trans-oct-2-enoyl-CoA <=> (S)-3-hydroxyoctanoyl-CoA  (intracellular)
   Genes: BOV_RS10315 or BOV_RS14105

18. (S)-hydroxydecanoyl-CoA:NAD+ oxidoreductase (MNXR2903_i), EC 1.1.1.211, 1.1.1.35
   H(+) + NADH(2-) + 3-oxodecanoyl-CoA <=> (S)-3-hydroxydecanoyl-CoA + NAD(+)  (intracellular)
   Genes: BOV_RS14105

19. (S)-Hydroxydecanoyl-CoA hydro-lyase (MNXR1868_i), EC 4.2.1.17, 4.2.1.74
   H2O + trans-dec-2-enoyl-CoA <=> (S)-3-hydroxydecanoyl-CoA  (intracellular)
   Genes: BOV_RS10315 or BOV_RS14105 or MetaCyc_GH2V_1965_MONOMER

20. (S)-3-hydroxydodecanoyl-CoA:NAD+ oxidoreductase (MNXR2904_i), EC 1.1.1.211, 1.1.1.35
   H(+) + NADH(2-) + 3-oxolauroyl-CoA <=> (S)-3-hydroxylauroyl-CoA + NAD(+)  (intracellular)
   Genes: BOV_RS14105

21. (S)-3-Hydroxydodecanoyl-CoA hydro-lyase (MNXR1869_i), EC 4.2.1.17, 4.2.1.74
   H2O + trans-dodec-2-enoyl-CoA(4-) <=> (S)-3-hydroxylauroyl-CoA  (intracellular)
   Genes: BOV_RS10315 or BOV_RS14105

22. (S)-3-Hydroxytetradecanoyl-CoA:NAD+ oxidoreductase (MNXR2905_i), EC 1.1.1.211, 1.1.1.35
   H(+) + NADH(2-) + 3-oxotetradecanoyl-CoA <=> (S)-3-hydroxytetradecanoyl-CoA + NAD(+)  (intracellular)
   Genes: BOV_RS14105

23. (S)-3-Hydroxytetradecanoyl-CoA hydro-lyase (MNXR1870_i), EC 4.2.1.17, 4.2.1.74
   H2O + trans-tetradec-2-enoyl-CoA <=> (S)-3-hydroxytetradecanoyl-CoA  (intracellular)
   Genes: BOV_RS10315 or BOV_RS14105

24. (S)-3-Hydroxyhexadecanoyl-CoA:NAD+ oxidoreductase (MNXR2906_i), EC 1.1.1.211, 1.1.1.35
   H(+) + NADH(2-) + 3-oxopalmitoyl-CoA(4-) <=> NAD(+) + (S)-3-hydroxypalmitoyl-CoA  (intracellular)
   Genes: BOV_RS14105

25. (S)-3-Hydroxyhexadecanoyl-CoA hydro-lyase (MNXR1871_i), EC 4.2.1.17, 4.2.1.74
   H2O + (E)-hexadec-2-enoyl-CoA <=> (S)-3-hydroxypalmitoyl-CoA  (intracellular)
   Genes: BOV_RS10315 or BOV_RS14105

Genes: BOV_RS08380, BOV_RS12335, BOV_RS14110, pcaF, BOV_RS14105, BOV_RS10315, MetaCyc_GH2V_1965_MONOMER, BOV_RS07200, tesB, BOV_RS00410, BOV_RS01545, BOV_RS02120